AMP biosynthesis via salvage pathway in Leifsonia shinshuensis

Class: Purine metabolism. Proteins placed by automatic annotation (unreviewed entries).

Sub-pathway: AMP from ADP
Step 1 of 1: adenylate kinase (EC 2.7.4.3). Genes: adk (HNR13_001328, A0A853CUD0)
  AMP + ATP = 2 ADP [RHEA:12973]
